Carnitine metabolism in Phyllobacterium brassicacearum

Class: Amine and polyamine metabolism. Proteins placed by automatic annotation (unreviewed entries).

Member: carnitine 3-dehydrogenase (EC 1.1.1.108). Genes: CU102_07810 (A0A2P7BS46)
  carnitine + NAD(+) = 3-dehydrocarnitine + NADH + H(+) [RHEA:19265]
